Organism: Streptomonospora salina. Proteins placed by automatic annotation (unreviewed entries).

Sub-pathway: heme O from protoheme
Step 1 of 1: heme o synthase (EC 2.5.1.141). Genes: ctaB (HNR25_004425, A0A841EE69)
  heme b + (2E,6E)-farnesyl diphosphate + H2O = Fe(II)-heme o + diphosphate [RHEA:28070]

Pathway: heme O biosynthesis (porphyrin-containing compound metabolism) in Streptomonospora salina.
